Organism: Sanguibacteroides justesenii. Proteins placed by automatic annotation (unreviewed entries).

Sub-pathway: XMP from xanthine
Step 1 of 1: xanthine phosphoribosyltransferase (EC 2.4.2.22). Genes: xpt (BA92_03645, A0A0C3RI54)
  XMP + diphosphate = xanthine + 5-phospho-alpha-D-ribose 1-diphosphate [RHEA:10800]

Pathway: XMP biosynthesis via salvage pathway (purine metabolism) in Sanguibacteroides justesenii.
